Coenzyme A biosynthesis in Prochlorococcus marinus str. MIT 9313

Class: Cofactor biosynthesis. Proteins placed by automatic annotation (unreviewed entries).

Sub-pathway: CoA from (R)-pantothenate
Step 1 of 5: pantothenate kinase (EC 2.7.1.33). Genes: PMT_1623 (Q7V5E1)
  (R)-pantothenate + ATP = (R)-4'-phosphopantothenate + ADP + H(+) [RHEA:16373]
Step 3 of 5: phosphopantothenoylcysteine decarboxylase (EC 4.1.1.36); phosphopantothenate--cysteine ligase (CTP) (EC 6.3.2.5). Genes: dfp (coaBC) (PMT_1802, Q7V4Y2)
  N-[(R)-4-phosphopantothenoyl]-L-cysteine + H(+) = (R)-4'-phosphopantetheine + CO2 [RHEA:16793]
  (R)-4'-phosphopantothenate + L-cysteine + CTP = N-[(R)-4-phosphopantothenoyl]-L-cysteine + CMP + diphosphate + H(+) [RHEA:19397]
